Butanoate metabolism in Camelus dromedarius
Subsystem of 9838 (GEMsforTrophicLevels), a genome-scale metabolic model of Camelus dromedarius. It holds 9 reactions and 17 genes.

1. HMR_0718, EC 1.1.99.2
   AKG + FADH2 -> 2-hydroxyglutarate + FAD  (cytosol)
   Genes: L2HGDH

2. HMR_0719, EC 1.1.1.95
   AKG + H+ + NADH -> 2-hydroxyglutarate + NAD+  (cytosol)
   Genes: PHGDH

3. HMR_1436, EC 6.2.1.16
   acetoacetate + ATP + CoA -> acetoacetyl-CoA + AMP + PPi  (cytosol)
   Genes: AACS
   Evidence: PMID 4073493

4. HMR_1434, EC 2.3.1.9
   acetoacetyl-CoA + CoA <-> 2 acetyl-CoA  (cytosol)
   Genes: ACAT2
   Evidence: PMID 10064897, 10806397, 1121274, 11330060, 15733928, 1679347, 16927236, 17236799, 1735445, 1979337, 3194209, 6131897, 6378901, 7911016, 8241273

5. HMR_3163, EC 1.3.99.3
   butyryl-CoA + FAD -> crotonyl-CoA + FADH2  (mitochondria)
   Genes: ACAD11 or ACAD10 or ACADSB or ACAD9 or ACADM or ACAD8 or ACADS
   Evidence: PMID 13295225, 3597357

6. HMR_7709, EC 4.2.1.55
   (R)-3-hydroxybutanoyl-CoA <-> crotonyl-CoA + H2O  (mitochondria)
   Genes: ECHDC2

7. HMR_4461, EC 1.1.1.30
   (R)-3-hydroxybutanoate + NAD+ <-> acetoacetate + H+ + NADH  (mitochondria)
   Genes: BDH1 or BDH2
   Evidence: PMID 1639787, 3355176, 3705199, 475768, 719045, 7686368, 8608144, 8679568

8. HMR_4604, EC 2.3.3.10
   acetoacetyl-CoA + acetyl-CoA + H2O -> CoA + H+ + HMG-CoA  (peroxisome)
   Genes: HMGCS1
   Evidence: PMID 11087424, 11108725, 1358203, 7893153

9. HMR_5351, EC 1.1.1.27
   2-hydroxybutyrate + NAD+ <-> 2-oxobutyrate + H+ + NADH  (cytosol)
   Genes: UEVLD or ENSCDRG00005012071

Genes: L2HGDH, PHGDH, ACAT2, AACS, ACAD11, ACAD10, ACADSB, ACAD9, ACADM, ACAD8, ACADS, BDH1, BDH2, HMGCS1, UEVLD, ENSCDRG00005012071, ECHDC2